Gluconeogenesis in Nothoprocta perdicaria

Class: Carbohydrate biosynthesis. Proteins placed by automatic annotation (unreviewed entries).

Member: phosphoenolpyruvate carboxykinase (GTP) (EC 4.1.1.32). Genes: PCK1 (A0A8C7EER9)
  oxaloacetate + GTP = phosphoenolpyruvate + GDP + CO2 [RHEA:10388]
  L-seryl-[protein] + GTP = O-phospho-L-seryl-[protein] + GDP + H(+) [RHEA:64020]
Member: fructose-bisphosphatase (EC 3.1.3.11). Genes: LOC112946417 (A0A8C6Z8G4), LOC112946425 (A0A8C6Z8H5)
  beta-D-fructose 1,6-bisphosphate + H2O = beta-D-fructose 6-phosphate + phosphate [RHEA:11064]
Member: glucose-6-phosphatase (EC 3.1.3.9). Genes: G6PC2 (A0A8C6YLL8)
  D-glucose 6-phosphate + H2O = D-glucose + phosphate [RHEA:16689]
Member: triose-phosphate isomerase (EC 5.3.1.1); methylglyoxal synthase (EC 4.2.3.3). Genes: TPI1 (A0A8C6Z2P3)
  D-glyceraldehyde 3-phosphate = dihydroxyacetone phosphate [RHEA:18585]
  dihydroxyacetone phosphate = methylglyoxal + phosphate [RHEA:17937]
Other members. Genes: G6PC3 (A0A8C6ZNS5)
